One subsystem of AGORA2 Megasphaera micronuciformis F0359, a genome-scale metabolic model of Megasphaera micronuciformis F0359, version 2.01: 11 reactions and 11 genes.
Reactions are grouped by the subsystem they have in other AGORA2 strains.

- ATP + NAD+ => ADP + H+ + NADP+ in the cytoplasm. NAD Kinase (EC 2.7.1.23), encoded by HMPREF9429_RS08660.
- dTTP + NAD+ => dTDP + H+ + NADP+ in the cytoplasm. NAD kinase (dTTP) (EC 2.7.1.23), encoded by HMPREF9429_RS08660.
- phosphate + N-Ribosylnicotinamide <=> H+ + Nicotinamide + alpha-D-Ribose 1-phosphate in the cytoplasm. Purine-Nucleoside Phosphorylase (EC 2.4.2.-, 2.4.2.1), encoded by HMPREF9429_RS07680 or HMPREF9429_RS06540 or HMPREF9429_RS01615.
- H2O + Nicotinamide => Nicotinate + Ammonium in the cytoplasm. nicotinamidase (EC 3.5.1.19), encoded by HMPREF9429_RS04695.
- H+ + Nicotinate + 5-Phospho-alpha-D-ribose 1-diphosphate => Nicotinate D-ribonucleotide + Diphosphate in the cytoplasm. NAPRTase (EC 2.4.2.11), encoded by HMPREF9429_RS07570.
- ATP + H+ + Nicotinate D-ribonucleotide => Deamino-NAD+ + Diphosphate in the cytoplasm. Nicotinate-Nucleotide Adenylyltransferase (EC 2.7.7.1, 2.7.7.18), encoded by HMPREF9429_RS06300.
- ATP + Deamino-NAD+ + Ammonium => AMP + H+ + NAD+ + Diphosphate in the cytoplasm. NAD synthase (nh3) (EC 6.3.1.5, 6.3.5.1), encoded by HMPREF9429_RS06120.
- ATP + Deamino-NAD+ + L-glutamine + H2O => AMP + L-glutamate + H+ + NAD+ + Diphosphate in the cytoplasm. NAD Synthase (Glutamine-Hydrolysing) (EC 6.3.5.1), encoded by HMPREF9429_RS06120.
- 5,6-Dimethylbenzimidazole + Nicotinate D-ribonucleotide => N1-(5-Phospho-alpha-D-ribosyl)-5,6-dimethylbenzimidazole + H+ + Nicotinate in the cytoplasm. Nicotinate-nucleotide dimethylbenzimidazole phosphoribosyltransferase (EC 2.4.2.21), encoded by HMPREF9429_RS00720 or HMPREF9429_RS08105.
- H+ + Nicotinate + alpha-D-Ribose 1-phosphate <=> Nicotinate D-ribonucleoside + phosphate in the cytoplasm. nucleotide phosphatase (EC 2.4.2.1), encoded by HMPREF9429_RS07680 or HMPREF9429_RS06540.
- H2O + Nicotinate D-ribonucleotide => Nicotinate D-ribonucleoside + phosphate in the cytoplasm. Nicotinate D-Ribonucleotide Phosphohydrolase (EC 3.1.3.-, 3.1.3.5), encoded by HMPREF9429_RS01620.

Subsystem: NAD metabolism